AGORA2 Rhodococcus erythropolis BG43: Transport, extracellular (part 1 of 2)
Organism: Rhodococcus erythropolis BG43
161 reactions and 160 genes.

1. meso-2,6-Diaminoheptanedioate transport via proton symport, reversible (26DAPt2r)
   meso-2,6-Diaminoheptanedioate [extracellular space] + H+ [extracellular space] <=> meso-2,6-Diaminoheptanedioate [cytosol] + H+ [cytosol]

2. 2-Hydroxyphenylacetate transport in via proton symport reversible (2HYOXPLACt2r)
   2-Hydroxyphenylacetate [extracellular space] + H+ [extracellular space] <=> 2-Hydroxyphenylacetate [cytosol] + H+ [cytosol]

3. 3-Hydroxyphenylacetate transport in via proton symport reversible (33HPHACt2r)
   3-Hydroxyphenylacetate [extracellular space] + H+ [extracellular space] <=> 3-Hydroxyphenylacetate [cytosol] + H+ [cytosol]

4. (3,4-dihydroxyphenyl)acetate transport in via proton symport reversible (34DHPHAt2r)
   (3,4-dihydroxyphenyl)acetate [extracellular space] + H+ [extracellular space] <=> (3,4-dihydroxyphenyl)acetate [cytosol] + H+ [cytosol]

5. Transport of 4-Aminobutyrate  via Proton Symport, Reversible (ABUTt2r)
   4-Aminobutanoate [extracellular space] + H+ [extracellular space] <=> 4-Aminobutanoate [cytosol] + H+ [cytosol]
   Genes: Rhodococcus_erythropolis_BG43__.RAST.CDS.211 or Rhodococcus_erythropolis_BG43__.RAST.CDS.5494
   MetaNetX MNXR94994

6. Acetaldehyde Reversible Transport (ACALDt)
   Acetaldehyde [extracellular space] <=> Acetaldehyde [cytosol]
   MetaNetX MNXR95212

7. N-acetylglucosamine transport via proton symport irreversible (ACGAMt2)
   N-acetyl-D-glucosamine [extracellular space] + H+ [extracellular space] => N-acetyl-D-glucosamine [cytosol] + H+ [cytosol]

8. N-Acetyl-D-glucosamine transport via PEP:Pyr PTS (ACGApts), EC 2.7.1.69
   N-acetyl-D-glucosamine [extracellular space] + Phosphoenolpyruvate [cytosol] => N-acetyl-D-glucosamine 6-phosphate(2-) [cytosol] + Pyruvate [cytosol]
   Genes: (Rhodococcus_erythropolis_BG43__.RAST.CDS.3802 or Rhodococcus_erythropolis_BG43__.RAST.CDS.2669) and Rhodococcus_erythropolis_BG43__.RAST.CDS.3803 and Rhodococcus_erythropolis_BG43__.RAST.CDS.3804 and Rhodococcus_erythropolis_BG43__.RAST.CDS.3804
   MetaNetX MNXR81468

9. Transport of Pyruvate Reversible via Proton Symport (PYRt2r)
   H+ [extracellular space] + Pyruvate [extracellular space] <=> H+ [cytosol] + Pyruvate [cytosol]

10. acetate transporter (ACtr)
   Acetate [extracellular space] <=> Acetate [cytosol]

11. Adenosylcobalamin transport via ABC system (ADOCBLabc)
   Adenosylcobalamin [extracellular space] + ATP [cytosol] + H2O [cytosol] => Adenosylcobalamin [cytosol] + ADP [cytosol] + H+ [cytosol] + phosphate [cytosol]
   Genes: unknown gene and Rhodococcus_erythropolis_BG43__.RAST.CDS.5275 and (Rhodococcus_erythropolis_BG43__.RAST.CDS.5274 or Rhodococcus_erythropolis_BG43__.RAST.CDS.1164 or Rhodococcus_erythropolis_BG43__.RAST.CDS.3598 or Rhodococcus_erythropolis_BG43__.RAST.CDS.5381 or Rhodococcus_erythropolis_BG43__.RAST.CDS.2422)
   MetaNetX MNXR79875

12. 2-oxoglutarate reversible transport via symport (AKGt2r)
   2-Oxoglutarate [extracellular space] + H+ [extracellular space] <=> 2-Oxoglutarate [cytosol] + H+ [cytosol]
   Genes: Rhodococcus_erythropolis_BG43__.RAST.CDS.5460
   MetaNetX MNXR599

13. L-alanyl-L-aspartate transport via ABC system (ALAASPabc)
   L-alanyl-L-aspartate [extracellular space] + ATP [cytosol] + H2O [cytosol] => ADP [cytosol] + L-alanyl-L-aspartate [cytosol] + H+ [cytosol] + phosphate [cytosol]
   Genes: (Rhodococcus_erythropolis_BG43__.RAST.CDS.3114 or Rhodococcus_erythropolis_BG43__.RAST.CDS.4928 or Rhodococcus_erythropolis_BG43__.RAST.CDS.546 or Rhodococcus_erythropolis_BG43__.RAST.CDS.902 or Rhodococcus_erythropolis_BG43__.RAST.CDS.64) or (Rhodococcus_erythropolis_BG43__.RAST.CDS.971 or Rhodococcus_erythropolis_BG43__.RAST.CDS.63 or Rhodococcus_erythropolis_BG43__.RAST.CDS.547 or Rhodococcus_erythropolis_BG43__.RAST.CDS.903) or (Rhodococcus_erythropolis_BG43__.RAST.CDS.550 or Rhodococcus_erythropolis_BG43__.RAST.CDS.4647 or Rhodococcus_erythropolis_BG43__.RAST.CDS.60 or Rhodococcus_erythropolis_BG43__.RAST.CDS.55 or Rhodococcus_erythropolis_BG43__.RAST.CDS.521 or Rhodococcus_erythropolis_BG43__.RAST.CDS.1689 or Rhodococcus_erythropolis_BG43__.RAST.CDS.4584) or (Rhodococcus_erythropolis_BG43__.RAST.CDS.3905 or Rhodococcus_erythropolis_BG43__.RAST.CDS.985 or Rhodococcus_erythropolis_BG43__.RAST.CDS.4924 or Rhodococcus_erythropolis_BG43__.RAST.CDS.4925 or Rhodococcus_erythropolis_BG43__.RAST.CDS.1210 or Rhodococcus_erythropolis_BG43__.RAST.CDS.2792 or Rhodococcus_erythropolis_BG43__.RAST.CDS.598 or Rhodococcus_erythropolis_BG43__.RAST.CDS.905)
   MetaNetX MNXR66728

14. L-alanyl-L-glutamine transport via ABC system (ALAGLNabc)
   L-alanyl-L-glutamine [extracellular space] + ATP [cytosol] + H2O [cytosol] => ADP [cytosol] + L-alanyl-L-glutamine [cytosol] + H+ [cytosol] + phosphate [cytosol]
   Genes: (Rhodococcus_erythropolis_BG43__.RAST.CDS.546 or Rhodococcus_erythropolis_BG43__.RAST.CDS.3114 or Rhodococcus_erythropolis_BG43__.RAST.CDS.4928 or Rhodococcus_erythropolis_BG43__.RAST.CDS.64 or Rhodococcus_erythropolis_BG43__.RAST.CDS.902) or (Rhodococcus_erythropolis_BG43__.RAST.CDS.971 or Rhodococcus_erythropolis_BG43__.RAST.CDS.903 or Rhodococcus_erythropolis_BG43__.RAST.CDS.547 or Rhodococcus_erythropolis_BG43__.RAST.CDS.63) or (Rhodococcus_erythropolis_BG43__.RAST.CDS.521 or Rhodococcus_erythropolis_BG43__.RAST.CDS.4584 or Rhodococcus_erythropolis_BG43__.RAST.CDS.1689 or Rhodococcus_erythropolis_BG43__.RAST.CDS.550 or Rhodococcus_erythropolis_BG43__.RAST.CDS.4647 or Rhodococcus_erythropolis_BG43__.RAST.CDS.55 or Rhodococcus_erythropolis_BG43__.RAST.CDS.60) or (Rhodococcus_erythropolis_BG43__.RAST.CDS.2792 or Rhodococcus_erythropolis_BG43__.RAST.CDS.1210 or Rhodococcus_erythropolis_BG43__.RAST.CDS.4924 or Rhodococcus_erythropolis_BG43__.RAST.CDS.4925 or Rhodococcus_erythropolis_BG43__.RAST.CDS.985 or Rhodococcus_erythropolis_BG43__.RAST.CDS.3905 or Rhodococcus_erythropolis_BG43__.RAST.CDS.905 or Rhodococcus_erythropolis_BG43__.RAST.CDS.598)
   MetaNetX MNXR66733

15. L-alanyl-L-glutamate transport via ABC system (ALAGLUabc)
   L-alanyl-L-glutamate [extracellular space] + ATP [cytosol] + H2O [cytosol] => ADP [cytosol] + L-alanyl-L-glutamate [cytosol] + H+ [cytosol] + phosphate [cytosol]
   Genes: (Rhodococcus_erythropolis_BG43__.RAST.CDS.4928 or Rhodococcus_erythropolis_BG43__.RAST.CDS.3114 or Rhodococcus_erythropolis_BG43__.RAST.CDS.546 or Rhodococcus_erythropolis_BG43__.RAST.CDS.64 or Rhodococcus_erythropolis_BG43__.RAST.CDS.902) or (Rhodococcus_erythropolis_BG43__.RAST.CDS.971 or Rhodococcus_erythropolis_BG43__.RAST.CDS.63 or Rhodococcus_erythropolis_BG43__.RAST.CDS.903 or Rhodococcus_erythropolis_BG43__.RAST.CDS.547) or (Rhodococcus_erythropolis_BG43__.RAST.CDS.4584 or Rhodococcus_erythropolis_BG43__.RAST.CDS.1689 or Rhodococcus_erythropolis_BG43__.RAST.CDS.521 or Rhodococcus_erythropolis_BG43__.RAST.CDS.55 or Rhodococcus_erythropolis_BG43__.RAST.CDS.60 or Rhodococcus_erythropolis_BG43__.RAST.CDS.550 or Rhodococcus_erythropolis_BG43__.RAST.CDS.4647) or (Rhodococcus_erythropolis_BG43__.RAST.CDS.2792 or Rhodococcus_erythropolis_BG43__.RAST.CDS.1210 or Rhodococcus_erythropolis_BG43__.RAST.CDS.4924 or Rhodococcus_erythropolis_BG43__.RAST.CDS.4925 or Rhodococcus_erythropolis_BG43__.RAST.CDS.985 or Rhodococcus_erythropolis_BG43__.RAST.CDS.3905 or Rhodococcus_erythropolis_BG43__.RAST.CDS.905 or Rhodococcus_erythropolis_BG43__.RAST.CDS.598)
   MetaNetX MNXR27782

16. L-alanylglycine transport via ABC system (ALAGLYabc)
   L-alanylglycine [extracellular space] + ATP [cytosol] + H2O [cytosol] => ADP [cytosol] + L-alanylglycine [cytosol] + H+ [cytosol] + phosphate [cytosol]
   Genes: (Rhodococcus_erythropolis_BG43__.RAST.CDS.546 or Rhodococcus_erythropolis_BG43__.RAST.CDS.3114 or Rhodococcus_erythropolis_BG43__.RAST.CDS.4928 or Rhodococcus_erythropolis_BG43__.RAST.CDS.64 or Rhodococcus_erythropolis_BG43__.RAST.CDS.902) or (Rhodococcus_erythropolis_BG43__.RAST.CDS.903 or Rhodococcus_erythropolis_BG43__.RAST.CDS.547 or Rhodococcus_erythropolis_BG43__.RAST.CDS.63 or Rhodococcus_erythropolis_BG43__.RAST.CDS.971) or (Rhodococcus_erythropolis_BG43__.RAST.CDS.1689 or Rhodococcus_erythropolis_BG43__.RAST.CDS.4584 or Rhodococcus_erythropolis_BG43__.RAST.CDS.521 or Rhodococcus_erythropolis_BG43__.RAST.CDS.60 or Rhodococcus_erythropolis_BG43__.RAST.CDS.55 or Rhodococcus_erythropolis_BG43__.RAST.CDS.4647 or Rhodococcus_erythropolis_BG43__.RAST.CDS.550) or (Rhodococcus_erythropolis_BG43__.RAST.CDS.598 or Rhodococcus_erythropolis_BG43__.RAST.CDS.905 or Rhodococcus_erythropolis_BG43__.RAST.CDS.3905 or Rhodococcus_erythropolis_BG43__.RAST.CDS.985 or Rhodococcus_erythropolis_BG43__.RAST.CDS.4924 or Rhodococcus_erythropolis_BG43__.RAST.CDS.4925 or Rhodococcus_erythropolis_BG43__.RAST.CDS.2792 or Rhodococcus_erythropolis_BG43__.RAST.CDS.1210)
   MetaNetX MNXR66734

17. L-alanyl-L-histidine transport via ABC system (ALAHISabc)
   L-alanyl-L-histidine [extracellular space] + ATP [cytosol] + H2O [cytosol] => ADP [cytosol] + L-alanyl-L-histidine [cytosol] + H+ [cytosol] + phosphate [cytosol]
   Genes: (Rhodococcus_erythropolis_BG43__.RAST.CDS.4928 or Rhodococcus_erythropolis_BG43__.RAST.CDS.3114 or Rhodococcus_erythropolis_BG43__.RAST.CDS.546 or Rhodococcus_erythropolis_BG43__.RAST.CDS.64 or Rhodococcus_erythropolis_BG43__.RAST.CDS.902) or (Rhodococcus_erythropolis_BG43__.RAST.CDS.971 or Rhodococcus_erythropolis_BG43__.RAST.CDS.903 or Rhodococcus_erythropolis_BG43__.RAST.CDS.547 or Rhodococcus_erythropolis_BG43__.RAST.CDS.63) or (Rhodococcus_erythropolis_BG43__.RAST.CDS.550 or Rhodococcus_erythropolis_BG43__.RAST.CDS.4647 or Rhodococcus_erythropolis_BG43__.RAST.CDS.55 or Rhodococcus_erythropolis_BG43__.RAST.CDS.60 or Rhodococcus_erythropolis_BG43__.RAST.CDS.521 or Rhodococcus_erythropolis_BG43__.RAST.CDS.4584 or Rhodococcus_erythropolis_BG43__.RAST.CDS.1689) or (Rhodococcus_erythropolis_BG43__.RAST.CDS.598 or Rhodococcus_erythropolis_BG43__.RAST.CDS.905 or Rhodococcus_erythropolis_BG43__.RAST.CDS.985 or Rhodococcus_erythropolis_BG43__.RAST.CDS.3905 or Rhodococcus_erythropolis_BG43__.RAST.CDS.1210 or Rhodococcus_erythropolis_BG43__.RAST.CDS.2792 or Rhodococcus_erythropolis_BG43__.RAST.CDS.4925 or Rhodococcus_erythropolis_BG43__.RAST.CDS.4924)
   MetaNetX MNXR66735

18. L-alanyl-L-leucine transport via ABC system (ALALEUabc)
   L-alanyl-L-leucine [extracellular space] + ATP [cytosol] + H2O [cytosol] => ADP [cytosol] + L-alanyl-L-leucine [cytosol] + H+ [cytosol] + phosphate [cytosol]
   Genes: (Rhodococcus_erythropolis_BG43__.RAST.CDS.3114 or Rhodococcus_erythropolis_BG43__.RAST.CDS.4928 or Rhodococcus_erythropolis_BG43__.RAST.CDS.546 or Rhodococcus_erythropolis_BG43__.RAST.CDS.64 or Rhodococcus_erythropolis_BG43__.RAST.CDS.902) or (Rhodococcus_erythropolis_BG43__.RAST.CDS.903 or Rhodococcus_erythropolis_BG43__.RAST.CDS.547 or Rhodococcus_erythropolis_BG43__.RAST.CDS.63 or Rhodococcus_erythropolis_BG43__.RAST.CDS.971) or (Rhodococcus_erythropolis_BG43__.RAST.CDS.4647 or Rhodococcus_erythropolis_BG43__.RAST.CDS.550 or Rhodococcus_erythropolis_BG43__.RAST.CDS.60 or Rhodococcus_erythropolis_BG43__.RAST.CDS.55 or Rhodococcus_erythropolis_BG43__.RAST.CDS.521 or Rhodococcus_erythropolis_BG43__.RAST.CDS.1689 or Rhodococcus_erythropolis_BG43__.RAST.CDS.4584) or (Rhodococcus_erythropolis_BG43__.RAST.CDS.3905 or Rhodococcus_erythropolis_BG43__.RAST.CDS.985 or Rhodococcus_erythropolis_BG43__.RAST.CDS.4924 or Rhodococcus_erythropolis_BG43__.RAST.CDS.4925 or Rhodococcus_erythropolis_BG43__.RAST.CDS.1210 or Rhodococcus_erythropolis_BG43__.RAST.CDS.2792 or Rhodococcus_erythropolis_BG43__.RAST.CDS.598 or Rhodococcus_erythropolis_BG43__.RAST.CDS.905)
   MetaNetX MNXR66736

19. L-alanyl-L-threonine transport via ABC system (ALATHRabc)
   L-alanyl-L-threonine [extracellular space] + ATP [cytosol] + H2O [cytosol] => ADP [cytosol] + L-alanyl-L-threonine [cytosol] + H+ [cytosol] + phosphate [cytosol]
   Genes: (Rhodococcus_erythropolis_BG43__.RAST.CDS.546 or Rhodococcus_erythropolis_BG43__.RAST.CDS.4928 or Rhodococcus_erythropolis_BG43__.RAST.CDS.3114 or Rhodococcus_erythropolis_BG43__.RAST.CDS.64 or Rhodococcus_erythropolis_BG43__.RAST.CDS.902) or (Rhodococcus_erythropolis_BG43__.RAST.CDS.971 or Rhodococcus_erythropolis_BG43__.RAST.CDS.63 or Rhodococcus_erythropolis_BG43__.RAST.CDS.903 or Rhodococcus_erythropolis_BG43__.RAST.CDS.547) or (Rhodococcus_erythropolis_BG43__.RAST.CDS.4647 or Rhodococcus_erythropolis_BG43__.RAST.CDS.550 or Rhodococcus_erythropolis_BG43__.RAST.CDS.55 or Rhodococcus_erythropolis_BG43__.RAST.CDS.60 or Rhodococcus_erythropolis_BG43__.RAST.CDS.521 or Rhodococcus_erythropolis_BG43__.RAST.CDS.4584 or Rhodococcus_erythropolis_BG43__.RAST.CDS.1689) or (Rhodococcus_erythropolis_BG43__.RAST.CDS.905 or Rhodococcus_erythropolis_BG43__.RAST.CDS.598 or Rhodococcus_erythropolis_BG43__.RAST.CDS.4925 or Rhodococcus_erythropolis_BG43__.RAST.CDS.4924 or Rhodococcus_erythropolis_BG43__.RAST.CDS.2792 or Rhodococcus_erythropolis_BG43__.RAST.CDS.1210 or Rhodococcus_erythropolis_BG43__.RAST.CDS.3905 or Rhodococcus_erythropolis_BG43__.RAST.CDS.985)
   MetaNetX MNXR79909

20. Allatoin transport in via proton symport (ALLTNt2r)
   Allantoin [extracellular space] + H+ [extracellular space] <=> Allantoin [cytosol] + H+ [cytosol]
   Genes: Rhodococcus_erythropolis_BG43__.RAST.CDS.5064 or Rhodococcus_erythropolis_BG43__.RAST.CDS.572
   MetaNetX MNXR81660

21. arbutin transport via PEP:Pyr PTS (ARBTpts)
   Arbutin [extracellular space] + Phosphoenolpyruvate [cytosol] => Arbutin 6-phosphate [cytosol] + Pyruvate [cytosol]
   Genes: unknown gene and Rhodococcus_erythropolis_BG43__.RAST.CDS.3803 and (Rhodococcus_erythropolis_BG43__.RAST.CDS.3802 or Rhodococcus_erythropolis_BG43__.RAST.CDS.2669) and unknown genes
   MetaNetX MNXR27756

22. L-asparagine reversible transport via proton symport (ASNt2r)
   L-asparagine [extracellular space] + H+ [extracellular space] <=> L-asparagine [cytosol] + H+ [cytosol]
   MetaNetX MNXR849

23. arsenite transport via diffusion (ASO3t)
   arsenite [extracellular space] <=> arsenite [cytosol]
   Genes: Rhodococcus_erythropolis_BG43__.RAST.CDS.3491
   MetaNetX MNXR854

24. Arsenate transport via permease (ASO4t)
   arsenate [extracellular space] <=> arsenate [cytosol]
   Genes: Rhodococcus_erythropolis_BG43__.RAST.CDS.3491
   MetaNetX MNXR66725

25. Biotin transport via ABC system (BTNabc)
   ATP [cytosol] + Biotin [extracellular space] + H2O [cytosol] => ADP [cytosol] + Biotin [cytosol] + H+ [cytosol] + phosphate [cytosol]
   Genes: Rhodococcus_erythropolis_BG43__.RAST.CDS.2641
   MetaNetX MNXR27598

26. butanesulfonate transport via ABC system (BUTSO3abc)
   ATP [cytosol] + butanesulfonate [extracellular space] + H2O [cytosol] => ADP [cytosol] + butanesulfonate [cytosol] + H+ [cytosol] + phosphate [cytosol]
   Genes: (Rhodococcus_erythropolis_BG43__.RAST.CDS.5847 or Rhodococcus_erythropolis_BG43__.RAST.CDS.5750 or Rhodococcus_erythropolis_BG43__.RAST.CDS.5779) and (Rhodococcus_erythropolis_BG43__.RAST.CDS.5858 or Rhodococcus_erythropolis_BG43__.RAST.CDS.5846 or Rhodococcus_erythropolis_BG43__.RAST.CDS.5778) and Rhodococcus_erythropolis_BG43__.RAST.CDS.5852
   MetaNetX MNXR55116

27. Benzamide transport via proton symport (BZAMt2r)
   Benzamide [extracellular space] + H+ [extracellular space] <=> Benzamide [cytosol] + H+ [cytosol]

28. beta-glucuronidase reaction product export Benzoate (BZte)
   benzoate [cytosol] => benzoate [extracellular space]

29. Calcium transport via proton antiport, irreversible (CAt4i)
   calcium(2+) [extracellular space] + H+ [cytosol] => calcium(2+) [cytosol] + H+ [extracellular space]
   MetaNetX MNXR1036

30. Cob(1)alamin transport via ABC system (CBL1abc), EC 3.6.3.33
   ATP [cytosol] + Cob(I)alamin [extracellular space] + H2O [cytosol] => ADP [cytosol] + Cob(I)alamin [cytosol] + H+ [cytosol] + phosphate [cytosol]
   Genes: unknown genes and (Rhodococcus_erythropolis_BG43__.RAST.CDS.5381 or Rhodococcus_erythropolis_BG43__.RAST.CDS.3598 or Rhodococcus_erythropolis_BG43__.RAST.CDS.1164 or Rhodococcus_erythropolis_BG43__.RAST.CDS.2422 or Rhodococcus_erythropolis_BG43__.RAST.CDS.5274) and Rhodococcus_erythropolis_BG43__.RAST.CDS.5275
   MetaNetX MNXR81871

31. Cob(II)alamin transport via ABC system (CBL2abc)
   ATP [cytosol] + Cob(II)alamin [extracellular space] + H2O [cytosol] => ADP [cytosol] + Cob(II)alamin [cytosol] + H+ [cytosol] + phosphate [cytosol]
   Genes: unknown gene and (Rhodococcus_erythropolis_BG43__.RAST.CDS.5274 or Rhodococcus_erythropolis_BG43__.RAST.CDS.2422 or Rhodococcus_erythropolis_BG43__.RAST.CDS.5381 or Rhodococcus_erythropolis_BG43__.RAST.CDS.3598 or Rhodococcus_erythropolis_BG43__.RAST.CDS.1164) and Rhodococcus_erythropolis_BG43__.RAST.CDS.5275
   MetaNetX MNXR79901

32. cadmium transport out via ABC system (CD2abc1), EC 3.6.3.3, 3.6.3.46
   ATP [cytosol] + Cadmium [cytosol] + H2O [cytosol] => ADP [cytosol] + Cadmium [extracellular space] + H+ [cytosol] + phosphate [cytosol]
   Genes: Rhodococcus_erythropolis_BG43__.RAST.CDS.4225 or Rhodococcus_erythropolis_BG43__.RAST.CDS.1019
   MetaNetX MNXR19981

33. cadmium transport out via antiport, reversible (CD2t6r)
   Cadmium [cytosol] + H+ [extracellular space] + potassium [extracellular space] <=> Cadmium [extracellular space] + H+ [cytosol] + potassium [cytosol]
   Genes: Rhodococcus_erythropolis_BG43__.RAST.CDS.3259 or Rhodococcus_erythropolis_BG43__.RAST.CDS.179 or Rhodococcus_erythropolis_BG43__.RAST.CDS.1427
   MetaNetX MNXR79902

34. potassium transport via uniport reversible (facilitated diffusion) (Kt1r)
   potassium [extracellular space] <=> potassium [cytosol]
   MetaNetX MNXR3189

35. potassium proton antiporter irreversible (Kt3)
   H+ [extracellular space] + potassium [cytosol] => H+ [cytosol] + potassium [extracellular space]
   Genes: Rhodococcus_erythropolis_BG43__.RAST.CDS.2729 or Rhodococcus_erythropolis_BG43__.RAST.CDS.2730

36. H+/K+ Gastric/Non-Gastric P-ATPase And ABC ATPase (HKt), EC 3.6.3.10, 3.6.3.12
   ATP [cytosol] + H2O [cytosol] + potassium [extracellular space] => ADP [cytosol] + H+ [extracellular space] + potassium [cytosol] + phosphate [cytosol]
   Genes: Rhodococcus_erythropolis_BG43__.RAST.CDS.3564 or Rhodococcus_erythropolis_BG43__.RAST.CDS.3565 or Rhodococcus_erythropolis_BG43__.RAST.CDS.3563
   MetaNetX MNXR100657

37. Zinc transport out via antiport (ZN2t4)
   H+ [extracellular space] + potassium [extracellular space] + Zinc [cytosol] <=> H+ [cytosol] + potassium [cytosol] + Zinc [extracellular space]
   Genes: Rhodococcus_erythropolis_BG43__.RAST.CDS.3259 or Rhodococcus_erythropolis_BG43__.RAST.CDS.179 or Rhodococcus_erythropolis_BG43__.RAST.CDS.1427
   MetaNetX MNXR27629

38. zinc transport via ABC system (ZNabc), EC 3.6.3.5
   ATP [cytosol] + H2O [cytosol] + Zinc [extracellular space] => ADP [cytosol] + H+ [cytosol] + phosphate [cytosol] + Zinc [cytosol]
   Genes: Rhodococcus_erythropolis_BG43__.RAST.CDS.735 and Rhodococcus_erythropolis_BG43__.RAST.CDS.736 and Rhodococcus_erythropolis_BG43__.RAST.CDS.737
   MetaNetX MNXR5385

39. L-cysteinylglycine transport via ABC system (CGLYabc)
   ATP [cytosol] + L-cysteinylglycine [extracellular space] + H2O [cytosol] => ADP [cytosol] + L-cysteinylglycine [cytosol] + H+ [cytosol] + phosphate [cytosol]
   Genes: (Rhodococcus_erythropolis_BG43__.RAST.CDS.64 or Rhodococcus_erythropolis_BG43__.RAST.CDS.902 or Rhodococcus_erythropolis_BG43__.RAST.CDS.3114 or Rhodococcus_erythropolis_BG43__.RAST.CDS.4928 or Rhodococcus_erythropolis_BG43__.RAST.CDS.546) or (Rhodococcus_erythropolis_BG43__.RAST.CDS.971 or Rhodococcus_erythropolis_BG43__.RAST.CDS.547 or Rhodococcus_erythropolis_BG43__.RAST.CDS.903 or Rhodococcus_erythropolis_BG43__.RAST.CDS.63) or (Rhodococcus_erythropolis_BG43__.RAST.CDS.4584 or Rhodococcus_erythropolis_BG43__.RAST.CDS.1689 or Rhodococcus_erythropolis_BG43__.RAST.CDS.521 or Rhodococcus_erythropolis_BG43__.RAST.CDS.55 or Rhodococcus_erythropolis_BG43__.RAST.CDS.60 or Rhodococcus_erythropolis_BG43__.RAST.CDS.550 or Rhodococcus_erythropolis_BG43__.RAST.CDS.4647) or (Rhodococcus_erythropolis_BG43__.RAST.CDS.2792 or Rhodococcus_erythropolis_BG43__.RAST.CDS.1210 or Rhodococcus_erythropolis_BG43__.RAST.CDS.4925 or Rhodococcus_erythropolis_BG43__.RAST.CDS.4924 or Rhodococcus_erythropolis_BG43__.RAST.CDS.985 or Rhodococcus_erythropolis_BG43__.RAST.CDS.3905 or Rhodococcus_erythropolis_BG43__.RAST.CDS.905 or Rhodococcus_erythropolis_BG43__.RAST.CDS.598)
   MetaNetX MNXR1130

40. choline transport via proton symport, reversible (CHLt2r)
   Choline [extracellular space] + H+ [extracellular space] <=> Choline [cytosol] + H+ [cytosol]
   Genes: Rhodococcus_erythropolis_BG43__.RAST.CDS.6546 or Rhodococcus_erythropolis_BG43__.RAST.CDS.566 or Rhodococcus_erythropolis_BG43__.RAST.CDS.4237
   MetaNetX MNXR1146

41. citrate transport in via proton symport (CITt2)
   Citrate [extracellular space] + H+ [extracellular space] => Citrate [cytosol] + H+ [cytosol]

42. CO2 Transporter via Diffusion (CO2t)
   CO2 [extracellular space] <=> CO2 [cytosol]
   MetaNetX MNXR96810

43. cobalt transport in/out via permease (no H+) (COBALTt5)
   Co2+ [cytosol] <=> Co2+ [extracellular space]
   Genes: Rhodococcus_erythropolis_BG43__.RAST.CDS.3987 or Rhodococcus_erythropolis_BG43__.RAST.CDS.4919 or Rhodococcus_erythropolis_BG43__.RAST.CDS.5705
   MetaNetX MNXR82021

44. cytosine transport in via proton symport (CSNt2)
   cytosine [extracellular space] + H+ [extracellular space] => cytosine [cytosol] + H+ [cytosol]
   Genes: (Rhodococcus_erythropolis_BG43__.RAST.CDS.5220 and unknown gene) or (Rhodococcus_erythropolis_BG43__.RAST.CDS.572 or Rhodococcus_erythropolis_BG43__.RAST.CDS.5064)

45. D-Alanine Transport via Proton Symport (DALAt2r)
   D-alanine [extracellular space] + H+ [extracellular space] <=> D-alanine [cytosol] + H+ [cytosol]
   Genes: Rhodococcus_erythropolis_BG43__.RAST.CDS.4340 or (unknown gene and Rhodococcus_erythropolis_BG43__.RAST.CDS.4340)
   MetaNetX MNXR97135

46. Deoxyribose transport via ABC system (DRIBabc)
   ATP [cytosol] + 2-deoxy-D-ribose [extracellular space] + H2O [cytosol] => ADP [cytosol] + 2-deoxy-D-ribose [cytosol] + H+ [cytosol] + phosphate [cytosol]
   Genes: unknown gene and Rhodococcus_erythropolis_BG43__.RAST.CDS.202 and Rhodococcus_erythropolis_BG43__.RAST.CDS.5191 and Rhodococcus_erythropolis_BG43__.RAST.CDS.5190
   MetaNetX MNXR53371

47. d_Serine transport via proton symport (DSERt2r)
   H+ [extracellular space] + D-serine [extracellular space] <=> H+ [cytosol] + D-serine [cytosol]
   Genes: Rhodococcus_erythropolis_BG43__.RAST.CDS.4340
   MetaNetX MNXR1803

48. Ethanolamine transport in via proton symport (ETHAt2)
   Ethanolamine [extracellular space] + H+ [extracellular space] => Ethanolamine [cytosol] + H+ [cytosol]
   Genes: Rhodococcus_erythropolis_BG43__.RAST.CDS.1844
   MetaNetX MNXR1925

49. ethanesulfonate transport via ABC system (ETHSO3abc)
   ATP [cytosol] + ethanesulfonate [extracellular space] + H2O [cytosol] => ADP [cytosol] + ethanesulfonate [cytosol] + H+ [cytosol] + phosphate [cytosol]
   Genes: (Rhodococcus_erythropolis_BG43__.RAST.CDS.5847 or Rhodococcus_erythropolis_BG43__.RAST.CDS.5750 or Rhodococcus_erythropolis_BG43__.RAST.CDS.5779) and (Rhodococcus_erythropolis_BG43__.RAST.CDS.5778 or Rhodococcus_erythropolis_BG43__.RAST.CDS.5846 or Rhodococcus_erythropolis_BG43__.RAST.CDS.5858) and Rhodococcus_erythropolis_BG43__.RAST.CDS.5852
   MetaNetX MNXR68817

50. ethanol reversible transport via proton symport (ETOHt2r)
   Ethanol [extracellular space] + H+ [extracellular space] <=> Ethanol [cytosol] + H+ [cytosol]

51. iron (II) transport via ABC system (FE2abc)
   ATP [cytosol] + Fe2+ [extracellular space] + H2O [cytosol] => ADP [cytosol] + Fe2+ [cytosol] + H+ [cytosol] + phosphate [cytosol]
   MetaNetX MNXR2211

52. iron (III) transport via ABC system (FE3abc), EC 3.6.3.30
   ATP [cytosol] + Fe3+ [extracellular space] + H2O [cytosol] => ADP [cytosol] + Fe3+ [cytosol] + H+ [cytosol] + phosphate [cytosol]
   MetaNetX MNXR2227

53. iron III transport (FE3t4)
   Fe3+ [extracellular space] => Fe3+ [cytosol]
   Genes: Rhodococcus_erythropolis_BG43__.RAST.CDS.4151 and Rhodococcus_erythropolis_BG43__.RAST.CDS.4150
   MetaNetX MNXR2228

54. iron (III) dicitrate transport via ABC system (FEDCabc)
   ATP [cytosol] + 2 Citrate [extracellular space] + Fe3+ [extracellular space] + H2O [cytosol] => ADP [cytosol] + 2 Citrate [cytosol] + Fe3+ [cytosol] + H+ [cytosol] + phosphate [cytosol]
   Genes: (Rhodococcus_erythropolis_BG43__.RAST.CDS.2314 or Rhodococcus_erythropolis_BG43__.RAST.CDS.479) or Rhodococcus_erythropolis_BG43__.RAST.CDS.2008
   MetaNetX MNXR2236

55. D-fructose transport via PEP:Pyr PTS (FRUpts)
   D-Fructose [extracellular space] + Phosphoenolpyruvate [cytosol] => D-Fructose 1-phosphate [cytosol] + Pyruvate [cytosol]
   Genes: Rhodococcus_erythropolis_BG43__.RAST.CDS.2666 and Rhodococcus_erythropolis_BG43__.RAST.CDS.2666 and (Rhodococcus_erythropolis_BG43__.RAST.CDS.2669 or Rhodococcus_erythropolis_BG43__.RAST.CDS.3802) and Rhodococcus_erythropolis_BG43__.RAST.CDS.3803 and Rhodococcus_erythropolis_BG43__.RAST.CDS.2666
   MetaNetX MNXR82881

56. fumarate reversible transport via symport (FUMt2r)
   Fumarate [extracellular space] + H+ [extracellular space] <=> Fumarate [cytosol] + H+ [cytosol]
   MetaNetX MNXR2345

57. D-galactonate transport via proton symport, reversible (GALCTNt2r)
   D-Galactonate [extracellular space] + H+ [extracellular space] <=> D-Galactonate [cytosol] + H+ [cytosol]
   Genes: Rhodococcus_erythropolis_BG43__.RAST.CDS.1619
   MetaNetX MNXR2503

58. Galactitol transport via PEP:Pyr PTS (GALTpts)
   galactitol [extracellular space] + Phosphoenolpyruvate [cytosol] => Galactitol 1-phosphate [cytosol] + Pyruvate [cytosol]
   Genes: unknown genes and Rhodococcus_erythropolis_BG43__.RAST.CDS.3803 and (Rhodococcus_erythropolis_BG43__.RAST.CDS.2669 or Rhodococcus_erythropolis_BG43__.RAST.CDS.3802) and unknown gene
   MetaNetX MNXR2532

59. D-glucosamine transport via PEP:Pyr PTS (GAMpts)
   D-Glucosamine [extracellular space] + Phosphoenolpyruvate [cytosol] => D-Glucosamine 6-phosphate [cytosol] + Pyruvate [cytosol]
   Genes: (Rhodococcus_erythropolis_BG43__.RAST.CDS.3802 or Rhodococcus_erythropolis_BG43__.RAST.CDS.2669) and Rhodococcus_erythropolis_BG43__.RAST.CDS.3803
   MetaNetX MNXR2545

60. Glycoaldehydye reversible transport (GCALDt)
   glycolaldehyde [extracellular space] <=> glycolaldehyde [cytosol]
   MetaNetX MNXR2566

61. D-gluconate transport via proton symport, reversible (GLCNt2r)
   D-gluconate [extracellular space] + H+ [extracellular space] <=> D-gluconate [cytosol] + H+ [cytosol]
   MetaNetX MNXR2667

62. D-glucose transport via ABC system (GLCabc), EC 3.6.3.17
   ATP [cytosol] + D-glucose [extracellular space] + H2O [cytosol] => ADP [cytosol] + D-glucose [cytosol] + H+ [cytosol] + phosphate [cytosol]
   MetaNetX MNXR93922

63. D-glucose transport via PEP:Pyr PTS (GLCpts)
   D-glucose [extracellular space] + Phosphoenolpyruvate [cytosol] => D-Glucose 6-phosphate [cytosol] + Pyruvate [cytosol]
   Genes: unknown genes and (Rhodococcus_erythropolis_BG43__.RAST.CDS.3802 or Rhodococcus_erythropolis_BG43__.RAST.CDS.2669) and unknown gene and Rhodococcus_erythropolis_BG43__.RAST.CDS.3803
   MetaNetX MNXR93928

64. D-glucose transport in via proton symport (GLCt2)
   D-glucose [extracellular space] + H+ [extracellular space] => D-glucose [cytosol] + H+ [cytosol]
   Genes: Rhodococcus_erythropolis_BG43__.RAST.CDS.2738
   MetaNetX MNXR93933

65. L-glutamine transport via ABC system (GLNabc), EC 3.6.3.21
   ATP [cytosol] + L-glutamine [extracellular space] + H2O [cytosol] => ADP [cytosol] + L-glutamine [cytosol] + H+ [cytosol] + phosphate [cytosol]
   Genes: ((Rhodococcus_erythropolis_BG43__.RAST.CDS.3190 or Rhodococcus_erythropolis_BG43__.RAST.CDS.1492 or Rhodococcus_erythropolis_BG43__.RAST.CDS.4229) and Rhodococcus_erythropolis_BG43__.RAST.CDS.4229 and Rhodococcus_erythropolis_BG43__.RAST.CDS.4230) or Rhodococcus_erythropolis_BG43__.RAST.CDS.3188
   MetaNetX MNXR2704

66. L-glutamate transport via proton symport, reversible (GLUt2r)
   L-glutamate [extracellular space] + H+ [extracellular space] <=> L-glutamate [cytosol] + H+ [cytosol]
   Genes: Rhodococcus_erythropolis_BG43__.RAST.CDS.3913
   MetaNetX MNXR31615

67. Glycyl-L-asparagine transport via ABC system (GLYASNabc)
   ATP [cytosol] + Glycyl-L-asparagine [extracellular space] + H2O [cytosol] => ADP [cytosol] + Glycyl-L-asparagine [cytosol] + H+ [cytosol] + phosphate [cytosol]
   Genes: (Rhodococcus_erythropolis_BG43__.RAST.CDS.546 or Rhodococcus_erythropolis_BG43__.RAST.CDS.3114 or Rhodococcus_erythropolis_BG43__.RAST.CDS.4928 or Rhodococcus_erythropolis_BG43__.RAST.CDS.902 or Rhodococcus_erythropolis_BG43__.RAST.CDS.64) or (Rhodococcus_erythropolis_BG43__.RAST.CDS.971 or Rhodococcus_erythropolis_BG43__.RAST.CDS.903 or Rhodococcus_erythropolis_BG43__.RAST.CDS.547 or Rhodococcus_erythropolis_BG43__.RAST.CDS.63) or (Rhodococcus_erythropolis_BG43__.RAST.CDS.550 or Rhodococcus_erythropolis_BG43__.RAST.CDS.4647 or Rhodococcus_erythropolis_BG43__.RAST.CDS.60 or Rhodococcus_erythropolis_BG43__.RAST.CDS.55 or Rhodococcus_erythropolis_BG43__.RAST.CDS.521 or Rhodococcus_erythropolis_BG43__.RAST.CDS.1689 or Rhodococcus_erythropolis_BG43__.RAST.CDS.4584) or (Rhodococcus_erythropolis_BG43__.RAST.CDS.3905 or Rhodococcus_erythropolis_BG43__.RAST.CDS.985 or Rhodococcus_erythropolis_BG43__.RAST.CDS.4925 or Rhodococcus_erythropolis_BG43__.RAST.CDS.4924 or Rhodococcus_erythropolis_BG43__.RAST.CDS.1210 or Rhodococcus_erythropolis_BG43__.RAST.CDS.2792 or Rhodococcus_erythropolis_BG43__.RAST.CDS.598 or Rhodococcus_erythropolis_BG43__.RAST.CDS.905)
   MetaNetX MNXR66738

68. Glycyl-L-aspartate transport via ABC system (GLYASPabc)
   ATP [cytosol] + Glycyl-L-aspartate [extracellular space] + H2O [cytosol] => ADP [cytosol] + Glycyl-L-aspartate [cytosol] + H+ [cytosol] + phosphate [cytosol]
   Genes: (Rhodococcus_erythropolis_BG43__.RAST.CDS.902 or Rhodococcus_erythropolis_BG43__.RAST.CDS.64 or Rhodococcus_erythropolis_BG43__.RAST.CDS.3114 or Rhodococcus_erythropolis_BG43__.RAST.CDS.4928 or Rhodococcus_erythropolis_BG43__.RAST.CDS.546) or (Rhodococcus_erythropolis_BG43__.RAST.CDS.903 or Rhodococcus_erythropolis_BG43__.RAST.CDS.547 or Rhodococcus_erythropolis_BG43__.RAST.CDS.63 or Rhodococcus_erythropolis_BG43__.RAST.CDS.971) or (Rhodococcus_erythropolis_BG43__.RAST.CDS.521 or Rhodococcus_erythropolis_BG43__.RAST.CDS.1689 or Rhodococcus_erythropolis_BG43__.RAST.CDS.4584 or Rhodococcus_erythropolis_BG43__.RAST.CDS.550 or Rhodococcus_erythropolis_BG43__.RAST.CDS.4647 or Rhodococcus_erythropolis_BG43__.RAST.CDS.60 or Rhodococcus_erythropolis_BG43__.RAST.CDS.55) or (Rhodococcus_erythropolis_BG43__.RAST.CDS.905 or Rhodococcus_erythropolis_BG43__.RAST.CDS.598 or Rhodococcus_erythropolis_BG43__.RAST.CDS.1210 or Rhodococcus_erythropolis_BG43__.RAST.CDS.2792 or Rhodococcus_erythropolis_BG43__.RAST.CDS.4925 or Rhodococcus_erythropolis_BG43__.RAST.CDS.4924 or Rhodococcus_erythropolis_BG43__.RAST.CDS.985 or Rhodococcus_erythropolis_BG43__.RAST.CDS.3905)
   MetaNetX MNXR66732

69. Glycine betaine transport via ABC system (GLYBabc)
   ATP [cytosol] + glycine betaine [extracellular space] + H2O [cytosol] => ADP [cytosol] + glycine betaine [cytosol] + H+ [cytosol] + phosphate [cytosol]
   Genes: (Rhodococcus_erythropolis_BG43__.RAST.CDS.3980 or Rhodococcus_erythropolis_BG43__.RAST.CDS.4846) or Rhodococcus_erythropolis_BG43__.RAST.CDS.3979 or Rhodococcus_erythropolis_BG43__.RAST.CDS.3982
   MetaNetX MNXR2744

70. sn-Glycerol 3-phosphate transport via ABC system (GLYC3Pabc), EC 3.6.3.20
   ATP [cytosol] + Glycerol 3-phosphate [extracellular space] + H2O [cytosol] => ADP [cytosol] + Glycerol 3-phosphate [cytosol] + H+ [cytosol] + phosphate [cytosol]
   Genes: (Rhodococcus_erythropolis_BG43__.RAST.CDS.4906 or Rhodococcus_erythropolis_BG43__.RAST.CDS.5686) or (Rhodococcus_erythropolis_BG43__.RAST.CDS.4907 or Rhodococcus_erythropolis_BG43__.RAST.CDS.5687) or Rhodococcus_erythropolis_BG43__.RAST.CDS.4908 or (Rhodococcus_erythropolis_BG43__.RAST.CDS.4909 or Rhodococcus_erythropolis_BG43__.RAST.CDS.5690)
   MetaNetX MNXR2750

71. Gly-Cys ABC transporter (GLYCYSabc)
   ATP [cytosol] + Gly-Cys [extracellular space] + H2O [cytosol] => ADP [cytosol] + Gly-Cys [cytosol] + H+ [cytosol] + phosphate [cytosol]
   Genes: (Rhodococcus_erythropolis_BG43__.RAST.CDS.902 or Rhodococcus_erythropolis_BG43__.RAST.CDS.64 or Rhodococcus_erythropolis_BG43__.RAST.CDS.3114 or Rhodococcus_erythropolis_BG43__.RAST.CDS.4928 or Rhodococcus_erythropolis_BG43__.RAST.CDS.546) or (Rhodococcus_erythropolis_BG43__.RAST.CDS.63 or Rhodococcus_erythropolis_BG43__.RAST.CDS.547 or Rhodococcus_erythropolis_BG43__.RAST.CDS.903 or Rhodococcus_erythropolis_BG43__.RAST.CDS.971) or (Rhodococcus_erythropolis_BG43__.RAST.CDS.550 or Rhodococcus_erythropolis_BG43__.RAST.CDS.4647 or Rhodococcus_erythropolis_BG43__.RAST.CDS.60 or Rhodococcus_erythropolis_BG43__.RAST.CDS.55 or Rhodococcus_erythropolis_BG43__.RAST.CDS.521 or Rhodococcus_erythropolis_BG43__.RAST.CDS.1689 or Rhodococcus_erythropolis_BG43__.RAST.CDS.4584) or (Rhodococcus_erythropolis_BG43__.RAST.CDS.598 or Rhodococcus_erythropolis_BG43__.RAST.CDS.905 or Rhodococcus_erythropolis_BG43__.RAST.CDS.985 or Rhodococcus_erythropolis_BG43__.RAST.CDS.3905 or Rhodococcus_erythropolis_BG43__.RAST.CDS.2792 or Rhodococcus_erythropolis_BG43__.RAST.CDS.1210 or Rhodococcus_erythropolis_BG43__.RAST.CDS.4924 or Rhodococcus_erythropolis_BG43__.RAST.CDS.4925)
   MetaNetX MNXR29608

72. Glycerol Transport via Channel (GLYCt)
   Glycerol [cytosol] <=> Glycerol [extracellular space]
   Genes: Rhodococcus_erythropolis_BG43__.RAST.CDS.4475
   MetaNetX MNXR100343

73. Glycyl-L-glutamine transport via ABC system (GLYGLNabc)
   ATP [cytosol] + Glycyl-L-glutamine [extracellular space] + H2O [cytosol] => ADP [cytosol] + Glycyl-L-glutamine [cytosol] + H+ [cytosol] + phosphate [cytosol]
   Genes: (Rhodococcus_erythropolis_BG43__.RAST.CDS.546 or Rhodococcus_erythropolis_BG43__.RAST.CDS.3114 or Rhodococcus_erythropolis_BG43__.RAST.CDS.4928 or Rhodococcus_erythropolis_BG43__.RAST.CDS.64 or Rhodococcus_erythropolis_BG43__.RAST.CDS.902) or (Rhodococcus_erythropolis_BG43__.RAST.CDS.971 or Rhodococcus_erythropolis_BG43__.RAST.CDS.547 or Rhodococcus_erythropolis_BG43__.RAST.CDS.903 or Rhodococcus_erythropolis_BG43__.RAST.CDS.63) or (Rhodococcus_erythropolis_BG43__.RAST.CDS.521 or Rhodococcus_erythropolis_BG43__.RAST.CDS.4584 or Rhodococcus_erythropolis_BG43__.RAST.CDS.1689 or Rhodococcus_erythropolis_BG43__.RAST.CDS.550 or Rhodococcus_erythropolis_BG43__.RAST.CDS.4647 or Rhodococcus_erythropolis_BG43__.RAST.CDS.55 or Rhodococcus_erythropolis_BG43__.RAST.CDS.60) or (Rhodococcus_erythropolis_BG43__.RAST.CDS.3905 or Rhodococcus_erythropolis_BG43__.RAST.CDS.985 or Rhodococcus_erythropolis_BG43__.RAST.CDS.4925 or Rhodococcus_erythropolis_BG43__.RAST.CDS.4924 or Rhodococcus_erythropolis_BG43__.RAST.CDS.1210 or Rhodococcus_erythropolis_BG43__.RAST.CDS.2792 or Rhodococcus_erythropolis_BG43__.RAST.CDS.598 or Rhodococcus_erythropolis_BG43__.RAST.CDS.905)
   MetaNetX MNXR66739

74. Glycyl-L-glutamate transport via ABC system (GLYGLUabc)
   ATP [cytosol] + Glycyl-L-glutamate [extracellular space] + H2O [cytosol] => ADP [cytosol] + Glycyl-L-glutamate [cytosol] + H+ [cytosol] + phosphate [cytosol]
   Genes: (Rhodococcus_erythropolis_BG43__.RAST.CDS.64 or Rhodococcus_erythropolis_BG43__.RAST.CDS.902 or Rhodococcus_erythropolis_BG43__.RAST.CDS.546 or Rhodococcus_erythropolis_BG43__.RAST.CDS.3114 or Rhodococcus_erythropolis_BG43__.RAST.CDS.4928) or (Rhodococcus_erythropolis_BG43__.RAST.CDS.971 or Rhodococcus_erythropolis_BG43__.RAST.CDS.63 or Rhodococcus_erythropolis_BG43__.RAST.CDS.903 or Rhodococcus_erythropolis_BG43__.RAST.CDS.547) or (Rhodococcus_erythropolis_BG43__.RAST.CDS.60 or Rhodococcus_erythropolis_BG43__.RAST.CDS.55 or Rhodococcus_erythropolis_BG43__.RAST.CDS.550 or Rhodococcus_erythropolis_BG43__.RAST.CDS.4647 or Rhodococcus_erythropolis_BG43__.RAST.CDS.1689 or Rhodococcus_erythropolis_BG43__.RAST.CDS.4584 or Rhodococcus_erythropolis_BG43__.RAST.CDS.521) or (Rhodococcus_erythropolis_BG43__.RAST.CDS.905 or Rhodococcus_erythropolis_BG43__.RAST.CDS.598 or Rhodococcus_erythropolis_BG43__.RAST.CDS.4925 or Rhodococcus_erythropolis_BG43__.RAST.CDS.4924 or Rhodococcus_erythropolis_BG43__.RAST.CDS.2792 or Rhodococcus_erythropolis_BG43__.RAST.CDS.1210 or Rhodococcus_erythropolis_BG43__.RAST.CDS.3905 or Rhodococcus_erythropolis_BG43__.RAST.CDS.985)
   MetaNetX MNXR66729